RNA polymerase in Hydrogenophilus thermoluteolus TH-1

Genome GCF_003574215.1 (Other_Proteobacteria); 8 of 16 orthologous groups present.

- RpoA, DNA-directed RNA polymerase, alpha subunit/40 kD subunit (COG0202): HPTL_RS02140 (WP_119334502.1, 329 aa)
- RpoB, DNA-directed RNA polymerase, beta subunit/140 kD subunit (COG0085): HPTL_RS01975 (WP_119334471.1, 1379 aa)
- RpoC, DNA-directed RNA polymerase, beta' subunit/160 kD subunit (COG0086): HPTL_RS01980 (WP_119334472.1, 1392 aa)
- RpoD, DNA-directed RNA polymerase, sigma subunit (sigma70/sigma32) (COG0568): HPTL_RS08075 (WP_119335532.1, 685 aa), HPTL_RS09370 (WP_170141329.1, 342 aa), HPTL_RS09945 (WP_119335836.1, 309 aa)
- RpoE, DNA-directed RNA polymerase specialized sigma subunit, sigma24 family (COG1595): HPTL_RS01810 (WP_232000002.1, 203 aa)
- RpoN, DNA-directed RNA polymerase specialized sigma subunit, sigma54 homolog (COG1508): HPTL_RS00740 (WP_119334261.1, 481 aa)
- RpoZ, DNA-directed RNA polymerase, subunit K/omega (COG1758): HPTL_RS09910 (WP_119335829.1, 71 aa)
- FliA, DNA-directed RNA polymerase specialized sigma subunit (COG1191): HPTL_RS08455 (WP_231999980.1, 309 aa)
Not found in this genome: RpoE (COG3343), RpoEps (COG5503), RpoF (COG1460), RPB5 (COG2012), RPB7 (COG1095), RPB9 (COG1594), RPB11 (COG1761), RPC10 (COG1996)
